DIRAS3
Organism: Homo sapiens
Modification: phosphorylation
Evidence: text mining, prediction, high-throughput screens or automatic expansion of pathway diagrams; not curated as such by hand; the effect may be indirect
Protein name: GTP-binding protein Di-Ras3

Proteins and sites reported downstream:
1. EIF4EBP1: Thr37 [REACH; PMID 33038921]; Thr46 [REACH; PMID 33038921]; Ser65 [REACH; PMID 33038921]